Organism: Enterocloster bolteae 90A9. Proteins placed by automatic annotation (unreviewed entries).

Sub-pathway: GMP from XMP (L-Gln route)
Step 1 of 1: GMP synthase (glutamine-hydrolyzing) (EC 6.3.5.2). Genes: guaA (HMPREF1085_02736, R0AC30)
  XMP + L-glutamine + ATP + H2O = GMP + L-glutamate + AMP + diphosphate + 2 H(+) [RHEA:11680]

Not placed at a step:
Other members. Genes: HMPREF1085_04545 (R0A5K3)

Pathway: GMP biosynthesis (purine metabolism) in Enterocloster bolteae 90A9.
